A KEGG organism pathway
Organism: Brevundimonas vancanneytii (Prokaryotes > Bacteria > Alphaproteobacteria > Brevundimonas)
Projected from a reference pathway through KEGG orthologs, so not all of it need apply to this organism.

[Reactions]
  L-Tyrosine => L-Tyrosyl-tRNA(Tyr). ATP + L-Tyrosine + tRNA(Tyr) <=> AMP + Diphosphate + L-Tyrosyl-tRNA(Tyr) (R02918, EC 6.1.1.1). Catalysed by tyrosyl-tRNA synthetase: tyrS (NCTC9239_01654).
  L-Alanine => L-Alanyl-tRNA. ATP + L-Alanine + tRNA(Ala) <=> AMP + Diphosphate + L-Alanyl-tRNA (R03038, EC 6.1.1.7). Catalysed by alanyl-tRNA synthetase: alaS (NCTC9239_00477).
  L-Arginine => L-Arginyl-tRNA(Arg). ATP + L-Arginine + tRNA(Arg) <=> AMP + Diphosphate + L-Arginyl-tRNA(Arg) (R03646, EC 6.1.1.19). Catalysed by arginyl-tRNA synthetase: argS (NCTC9239_02628).
  L-Asparaginyl-tRNA(Asn) => L-Aspartyl-tRNA(Asn). L-Asparaginyl-tRNA(Asn) + L-Glutamate + Orthophosphate + ADP <=> L-Aspartyl-tRNA(Asn) + L-Glutamine + ATP + H2O (R04212, EC 6.3.5.6). Catalysed by aspartyl-tRNA(Asn)/glutamyl-tRNA(Gln) amidotransferase subunit A: gatA (NCTC9239_01844); aspartyl-tRNA(Asn)/glutamyl-tRNA(Gln) amidotransferase subunit B: gatB (NCTC9239_01843); aspartyl-tRNA(Asn)/glutamyl-tRNA(Gln) amidotransferase subunit C: gatC (NCTC9239_01845).
  L-Cysteine => L-Cysteinyl-tRNA(Cys). ATP + L-Cysteine + tRNA(Cys) <=> AMP + Diphosphate + L-Cysteinyl-tRNA(Cys) (R03650, EC 6.1.1.16). Catalysed by cysteinyl-tRNA synthetase: cysS (NCTC9239_00810).
  Glutaminyl-tRNA => L-Glutamyl-tRNA(Gln). Glutaminyl-tRNA + L-Glutamate + Orthophosphate + ADP <=> L-Glutamyl-tRNA(Gln) + L-Glutamine + ATP + H2O (R03905, EC 6.3.5.7). Catalysed by aspartyl-tRNA(Asn)/glutamyl-tRNA(Gln) amidotransferase subunit A: gatA; aspartyl-tRNA(Asn)/glutamyl-tRNA(Gln) amidotransferase subunit B: gatB; aspartyl-tRNA(Asn)/glutamyl-tRNA(Gln) amidotransferase subunit C: gatC.
  Glycine => Glycyl-tRNA(Gly). ATP + Glycine + tRNA(Gly) <=> AMP + Diphosphate + Glycyl-tRNA(Gly) (R03654, EC 6.1.1.14). Catalysed by glycyl-tRNA synthetase alpha chain: glyQ (NCTC9239_00664); glycyl-tRNA synthetase beta chain: glyS (NCTC9239_00665).
  L-Histidine => L-Histidyl-tRNA(His). ATP + L-Histidine + tRNA(His) <=> AMP + Diphosphate + L-Histidyl-tRNA(His) (R03655, EC 6.1.1.21). Catalysed by histidyl-tRNA synthetase: hisS (NCTC9239_03087).
  L-Isoleucine => L-Isoleucyl-tRNA(Ile). ATP + L-Isoleucine + tRNA(Ile) <=> AMP + Diphosphate + L-Isoleucyl-tRNA(Ile) (R03656, EC 6.1.1.5). Catalysed by isoleucyl-tRNA synthetase: ileS (NCTC9239_00580).
  L-Leucine => L-Leucyl-tRNA. ATP + L-Leucine + tRNA(Leu) <=> AMP + Diphosphate + L-Leucyl-tRNA (R03657, EC 6.1.1.4). Catalysed by leucyl-tRNA synthetase: leuS (NCTC9239_03276).
  L-Lysine => L-Lysyl-tRNA. ATP + L-Lysine + tRNA(Lys) <=> AMP + Diphosphate + L-Lysyl-tRNA (R03658, EC 6.1.1.6). Catalysed by lysyl-tRNA synthetase, class I: lysS (NCTC9239_01725).
  L-Methionine => L-Methionyl-tRNA. ATP + L-Methionine + tRNA(Met) <=> AMP + Diphosphate + L-Methionyl-tRNA (R03659, EC 6.1.1.10). Catalysed by methionyl-tRNA synthetase: metG_1 (NCTC9239_02131).
  L-Methionyl-tRNA + 10-Formyltetrahydrofolate <=> Tetrahydrofolate + N-Formylmethionyl-tRNA (R03940, EC 2.1.2.9). Catalysed by methionyl-tRNA formyltransferase: fmt (NCTC9239_00293).
  L-Phenylalanine => L-Phenylalanyl-tRNA(Phe). ATP + L-Phenylalanine + tRNA(Phe) <=> AMP + Diphosphate + L-Phenylalanyl-tRNA(Phe) (R03660, EC 6.1.1.20). Catalysed by phenylalanyl-tRNA synthetase alpha chain: pheS (NCTC9239_03443); phenylalanyl-tRNA synthetase beta chain: pheT_1 (NCTC9239_03445).
  L-Proline => L-Prolyl-tRNA(Pro). ATP + L-Proline + tRNA(Pro) <=> AMP + Diphosphate + L-Prolyl-tRNA(Pro) (R03661, EC 6.1.1.15). Catalysed by prolyl-tRNA synthetase: proS_2 (NCTC9239_01893).
  L-Serine => L-Seryl-tRNA(Ser). ATP + L-Serine + tRNA(Ser) <=> AMP + Diphosphate + L-Seryl-tRNA(Ser) (R03662, EC 6.1.1.11). Catalysed by seryl-tRNA synthetase: serS (NCTC9239_01409).
  L-Threonine => L-Threonyl-tRNA(Thr). ATP + L-Threonine + tRNA(Thr) <=> AMP + Diphosphate + L-Threonyl-tRNA(Thr) (R03663, EC 6.1.1.3). Catalysed by threonyl-tRNA synthetase: thrS (NCTC9239_00198).
  L-Tryptophan => L-Tryptophanyl-tRNA(Trp). ATP + L-Tryptophan + tRNA(Trp) <=> AMP + Diphosphate + L-Tryptophanyl-tRNA(Trp) (R03664, EC 6.1.1.2). Catalysed by tryptophanyl-tRNA synthetase: trpS (NCTC9239_03397).
  L-Valine => L-Valyl-tRNA(Val). ATP + L-Valine + tRNA(Val) <=> AMP + Diphosphate + L-Valyl-tRNA(Val) (R03665, EC 6.1.1.9). Catalysed by valyl-tRNA synthetase: valS (NCTC9239_01786).
  L-Aspartate => L-Aspartyl-tRNA(Asp). tRNA(Asp) + L-Aspartate + ATP <=> L-Aspartyl-tRNA(Asp) + Diphosphate + AMP (R05577, EC 6.1.1.12). Catalysed by aspartyl-tRNA synthetase: aspS (NCTC9239_01165).
  L-Glutamate => L-Glutamyl-tRNA(Glu). tRNA(Glu) + L-Glutamate + ATP <=> L-Glutamyl-tRNA(Glu) + Diphosphate + AMP (R05578, EC 6.1.1.17). Catalysed by glutamyl-tRNA synthetase: gltX_2 (NCTC9239_01436), gltX_3 (NCTC9239_01924).
  L-Serine => L-Seryl-tRNA(Sec). ATP + L-Serine + tRNA(Sec) <=> AMP + Diphosphate + L-Seryl-tRNA(Sec) (R08218, EC 6.1.1.11). Catalysed by seryl-tRNA synthetase: serS.

[Other genes on the map]
  NCTC9239_00510: tRNA-Ala [K14218]
  NCTC9239_00511: tRNA-Ala [K14218]
  NCTC9239_02366: tRNA-Ala [K14218]
  NCTC9239_03066: tRNA-Ala [K14218]
  NCTC9239_03092: tRNA-Ala [K14218]
  NCTC9239_00256: tRNA-Arg [K14219]
  NCTC9239_00315: tRNA-Arg [K14219]
  NCTC9239_01838: tRNA-Arg [K14219]
  NCTC9239_02885: tRNA-Arg [K14219]
  NCTC9239_01440: tRNA-Asn [K14220]
  NCTC9239_01696: tRNA-Asp [K14221]
  NCTC9239_01918: tRNA-Asp [K14221]
  NCTC9239_00957: tRNA-Cys [K14222]
  NCTC9239_01442: tRNA-Cys [K14222]
  NCTC9239_01477: tRNA-Gln [K14223]
  NCTC9239_01230: tRNA-Glu [K14224]
  NCTC9239_01231: tRNA-Glu [K14224]
  NCTC9239_00142: tRNA-Gly [K14225]
  NCTC9239_02125: tRNA-Gly [K14225]
  NCTC9239_02948: tRNA-Gly [K14225]
  NCTC9239_02142: tRNA-His [K14226]
  NCTC9239_02367: tRNA-Ile [K14227]
  NCTC9239_03067: tRNA-Ile [K14227]
  NCTC9239_01672: tRNA-Leu [K14228]
  NCTC9239_02171: tRNA-Leu [K14228]
  NCTC9239_02511: tRNA-Leu [K14228]
  NCTC9239_02783: tRNA-Ser [K14228]
  NCTC9239_02920: tRNA-Leu [K14228]
  NCTC9239_00929: tRNA-Lys [K14229]
  NCTC9239_01775: tRNA-Lys [K14229]
  NCTC9239_00074: tRNA-Met [K14230]
  NCTC9239_00700: tRNA-Met [K14230]
  NCTC9239_02363: tRNA-Met [K14230]
  NCTC9239_03063: tRNA-Met [K14230]
  NCTC9239_02147: tRNA-Phe [K14231]
  NCTC9239_01234: tRNA-Pro [K14232]
  NCTC9239_01476: tRNA-Pro [K14232]
  NCTC9239_01738: tRNA-Pro [K14232]
  NCTC9239_01292: tRNA-Ser [K14233]
  NCTC9239_01590: tRNA-Ser [K14233]
  NCTC9239_02185: tRNA-Ser [K14233]
  NCTC9239_02529: tRNA-Ser [K14233]
  NCTC9239_02050: tRNA-Thr [K14234]
  NCTC9239_02156: tRNA-Thr [K14234]
  NCTC9239_03210: tRNA-Thr [K14234]
  NCTC9239_01087: tRNA-Trp [K14235]
  NCTC9239_02126: tRNA-Tyr [K14236]
  NCTC9239_00334: tRNA-Val [K14237]
  NCTC9239_01769: tRNA-Val [K14237]
  NCTC9239_01927: tRNA-Val [K14237]

The pathway described above: Aminoacyl-tRNA biosynthesis - Brevundimonas vancanneytii
KEGG pathway bvy00970
Class: Genetic Information Processing > Translation
